5-phospho-alpha-D-ribose 1-diphosphate biosynthesis in Palleronia sediminis

Class: Metabolic intermediate biosynthesis. Proteins placed by automatic annotation (unreviewed entries).

Sub-pathway: 5-phospho-alpha-D-ribose 1-diphosphate from D-ribose 5-phosphate (route I)
Step 1 of 1: ribose-phosphate diphosphokinase (EC 2.7.6.1). Genes: prs (E2L08_05870, A0A4R6AIW3)
  D-ribose 5-phosphate + ATP = 5-phospho-alpha-D-ribose 1-diphosphate + AMP + H(+) [RHEA:15609]

Not placed at a step:
Member: phosphopentomutase (EC 5.4.2.7). Genes: deoB (E2L08_15210, A0A4R5ZYJ7)
  2-deoxy-alpha-D-ribose 1-phosphate = 2-deoxy-D-ribose 5-phosphate [RHEA:27658]
  alpha-D-ribose 1-phosphate = D-ribose 5-phosphate [RHEA:18793]
